A KEGG organism pathway
Organism: Dipodomys ordii (Ord's kangaroo rat) (Eukaryotes > Animals > Mammals > Rodents)
Derived from the reference map by orthology, which does not show that the pathway is active here.

## Interactions and regulation (reference wiring, genes placed by orthology)
- Key: -> activation, -| inhibition, => induced expression, =| repressed expression, --- binding, -+- dissociation, ..> indirect effect, -/- lost interaction, ... state change.
- 105992104 [CSNK1E] phosphorylates Per2
- Per2 -> the complex of 105992104 [CSNK1E] + Per2
- the complex of 105992104 [CSNK1E] + Per2 ... the complex of 105992104 [CSNK1E] + Per2
- the complex of 105992104 [CSNK1E] + Per2 ... the complex of 105992104 [CSNK1E] + Per2
- the complex of 105992104 [CSNK1E] + Per2 -| the complex of Bmal1 + Clock
- the complex of Bmal1 + Clock => Per2; Hlf
- Hlf => Clock; Bmal1
- the complex of Lsm12 + Atxn2l/Atxn2 -> Per2 (indirect effect)

## Genes
- Clock (105980293): circadian locomoter output cycles protein kaput [K02223; EC 2.3.1.48]
- Bmal1 (105994993): aryl hydrocarbon receptor nuclear translocator-like protein 1 [K02296]
- Per2 (105980672): period circadian protein homolog 2 [K02633]
- Gsk3b (105987982): glycogen synthase kinase-3 beta isoform X1 [K03083; EC 2.7.11.26]
- 105992104: casein kinase I isoform epsilon isoform X1 [K08960; EC 2.7.11.1]
- Hlf (106003263): hepatic leukemia factor isoform X1 [K09057]
- Atxn2l (105982155): ataxin-2-like protein isoform X1 [K23625]
- Atxn2 (105990648): ataxin-2 [K23625]
- Lsm12 (105997578): protein LSM12 [K23643]

This pathway is Circadian rhythm - fly - Dipodomys ordii (Ord's kangaroo rat).
KEGG pathway dord04711
Class: Organismal Systems > Environmental adaptation
